Fatty acid metabolism in Nothoprocta pentlandii

Class: Lipid metabolism. Proteins placed by automatic annotation (unreviewed entries).

Member. Genes: Acot12 (NOTPEN_R03212, A0A7K6ZFT2)
  butanoyl-CoA + H2O = butanoate + CoA + H(+) [RHEA:40111]
Other members. Genes: Tmem189 (NOTPEN_R01370, A0A7K6ZFF3)
